RNA biosynthesis > RNA polymerase II-dependent transcription > transcription co-activation > MEDIATOR complex > head module > component MED8
Asparagus officinalis, MapMan bin assignment (PLAZA 5.0)

Identifier: 15.3.4.4.1.2
Parent bin: RNA biosynthesis > RNA polymerase II-dependent transcription > transcription co-activation > MEDIATOR complex > head module

Genes assigned to this bin (1):
- evm.TU.AsparagusV1_05.3540.V1.1
